Folate transport and metabolism - Alicyclobacillus fastidiosus
KEGG pathway afas04981
Organism: Alicyclobacillus fastidiosus (Prokaryotes > Bacteria > Bacilli > Alicyclobacillus)
Genes are placed on KEGG's reference pathway by orthology. The organism may not use every step.
Class: Organismal Systems > Digestive system

## Genes
- NZD89_16525: dihydrofolate reductase [K00287; EC 1.5.1.3]
- NZD89_27210: serine hydroxymethyltransferase [K00600; EC 2.1.2.1]
- metH (NZD89_17065): methionine synthase [K00548; EC 2.1.1.13]
